A KEGG organism pathway
Organism: Clupea harengus (Atlantic herring) (Eukaryotes > Animals > Fishes > other Teleostei)
Genes are placed on KEGG's reference pathway by orthology. The organism may not use every step.

Reaction sequence 1 (genes listed for only part of it)
(1) D-Glucose 1-phosphate => UDP-glucose. UTP + D-Glucose 1-phosphate <=> Diphosphate + UDP-glucose (R00289, EC 2.7.7.9). Catalysed by UTP--glucose-1-phosphate uridylyltransferase: ugp2b (105893478), ugp2a (105909394).
(2) UDP-glucose => Amylose. UDP-glucose + Amylose <=> UDP + Amylose (R00292, EC 2.4.1.11). Catalysed by glycogen synthase: gys1 (105894960), gys2 (105897549); glycogenin: gyg1b (105889390), gyg1a (105900579), gyg2 (105910997).
(3) From the substrate of step 1: D-Glucose 1-phosphate => ADP-glucose. Reaction R00948. No gene is listed for this step.
(4) ADP-glucose => Amylose. Reaction R02421. No gene is listed for this step.
(5) Amylose <=> Starch (R02110, EC 2.4.1.18). Catalysed by 1,4-alpha-glucan branching enzyme: gbe1a (105900410), gbe1b (105903243).

Reaction sequence 2
(1) Starch => D-Glucose 1-phosphate. Starch + Orthophosphate <=> Amylose + D-Glucose 1-phosphate (R02111, EC 2.4.1.1). Catalysed by glycogen phosphorylase: pygma (105895922), pygb (105900306), pygmb (105903101), pygl (122130947); glycogen debranching enzyme: agla (105911984).
(2) D-Glucose 1-phosphate <=> D-Glucose 6-phosphate (R08639, EC 5.4.2.2). Catalysed by phosphoglucomutase: 105891376, pgm1 (105913145).

Further reactions
  D-Glucose => D-Glucose 6-phosphate. ATP + D-Glucose <=> ADP + D-Glucose 6-phosphate (R00299, EC 2.7.1.1, 2.7.1.2). Catalysed by hexokinase: hk2 (105890014), hk1 (105890935), hkdc1 (105890937), 105897396, 105898373; glucokinase: gck (105903589).
  D-Glucose 6-phosphate => D-Glucose. D-Glucose 6-phosphate + H2O <=> D-Glucose + Orthophosphate (R00303, EC 3.1.3.9). Catalysed by glucose-6-phosphatase: g6pc1a.1 (105891191), 105891226, g6pc1b (105899869), 105907934, g6pc3 (105909519), 122132085.
  alpha,alpha-Trehalose => D-Glucose. alpha,alpha-Trehalose + H2O <=> 2 D-Glucose (R00010, EC 3.2.1.28). Catalysed by alpha,alpha-trehalase: treh (105904807).
  D-Glucose 6-phosphate <=> D-Fructose 6-phosphate (R00771, EC 5.3.1.9). Catalysed by glucose-6-phosphate isomerase: gpib (105889113).
  D-Glucose 1-phosphate => alpha-D-Glucose 1,6-bisphosphate. 3-Phospho-D-glyceroyl phosphate + D-Glucose 1-phosphate <=> 3-Phospho-D-glycerate + alpha-D-Glucose 1,6-bisphosphate (R01660, EC 2.7.1.106). Catalysed by glucose-1,6-bisphosphate synthase: pgm2l1 (105909756).
  Starch => D-Glucose. Starch + H2O <=> D-Glucose + Starch (R01790, EC 3.2.1.3). Catalysed by maltase-glucoamylase: 105894942, si (105897125).
  Starch <=> Dextrin + Maltose (R02112, EC 3.2.1.1). Catalysed by alpha-amylase: 105889387.
  Maltose => D-Glucose. Maltose + H2O <=> 2 D-Glucose (R00028, EC 3.2.1.20). Catalysed by maltase-glucoamylase: 105894942, si; lysosomal alpha-glucosidase: gaa (105891551), 105905770; neutral alpha-glucosidase C: ganc (105899097).
  Dextrin => D-Glucose. Dextrin + H2O <=> D-Glucose + Dextrin (R01791, EC 3.2.1.3). Catalysed by maltase-glucoamylase: 105894942, si.
  Maltodextrin => Maltose. Maltodextrin + H2O <=> Maltose (R11262, EC 3.2.1.1). Catalysed by alpha-amylase: 105889387.
  UDP-glucose => D-Glucose 1-phosphate. UDP-glucose + H2O <=> UMP + D-Glucose 1-phosphate (R00287, EC 3.6.1.9). Catalysed by ectonucleotide pyrophosphatase/phosphodiesterase family member 1/3: enpp1 (105894442), 105909028.
  Sucrose => D-Glucose + D-Fructose. Sucrose + H2O <=> D-Fructose + D-Glucose (R00801, EC 3.2.1.20). Catalysed by maltase-glucoamylase: 105894942, si; lysosomal alpha-glucosidase: gaa, 105905770; neutral alpha-glucosidase C: ganc.
  D-Fructose => D-Fructose 6-phosphate. ATP + D-Fructose <=> ADP + D-Fructose 6-phosphate (R00760, EC 2.7.1.1). Catalysed by hexokinase: hk2, hk1, hkdc1, 105897396, 105898373.

Other genes on the map
  pgm2 (105903533): phosphoglucomutase-2 [K15779; EC 5.4.2.2, 5.4.2.7]

This pathway is Starch and sucrose metabolism - Clupea harengus (Atlantic herring).
KEGG pathway char00500
Class: Metabolism > Carbohydrate metabolism

Modules complete in this genome
  Glycogen degradation, glycogen => glucose-6P (M00855)
  Glycogen biosynthesis, glucose-1P => glycogen/starch (M00854)
